[NiFe] hydrogenase maturation in Methanothermobacter marburgensis str. Marburg

Class: Protein modification. Proteins placed by automatic annotation (unreviewed entries).

Member. Genes: hypF (MTBMA_c16720, D9PYE7)
  C-terminal L-cysteinyl-[HypE protein] + carbamoyl phosphate + ATP + H2O = C-terminal S-carboxamide-L-cysteinyl-[HypE protein] + AMP + phosphate + diphosphate + H(+) [RHEA:55636]
